Organism: Promicromonospora sukumoe. Proteins placed by automatic annotation (unreviewed entries).

Sub-pathway: IMP from 5-formamido-1-(5-phospho-D-ribosyl)imidazole-4-carboxamide
Step 1 of 1: IMP cyclohydrolase (EC 3.5.4.10); phosphoribosylaminoimidazolecarboxamide formyltransferase (EC 2.1.2.3). Genes: purH (FHX71_005599, A0A7W3JEX0)
  IMP + H2O = 5-formamido-1-(5-phospho-D-ribosyl)imidazole-4-carboxamide [RHEA:18445]
  (6R)-10-formyltetrahydrofolate + 5-amino-1-(5-phospho-beta-D-ribosyl)imidazole-4-carboxamide = 5-formamido-1-(5-phospho-D-ribosyl)imidazole-4-carboxamide + (6S)-5,6,7,8-tetrahydrofolate [RHEA:22192]

Sub-pathway: N(1)-(5-phospho-D-ribosyl)glycinamide from 5-phospho-alpha-D-ribose 1-diphosphate
Step 1 of 2: amidophosphoribosyltransferase (EC 2.4.2.14). Genes: purF (FHX71_005082, A0A7W3JDZ2)
  5-phospho-beta-D-ribosylamine + L-glutamate + diphosphate = 5-phospho-alpha-D-ribose 1-diphosphate + L-glutamine + H2O [RHEA:14905]
Step 2 of 2: phosphoribosylamine--glycine ligase (EC 6.3.4.13). Genes: purD (FHX71_005044, A0A7W3JDV3)
  5-phospho-beta-D-ribosylamine + glycine + ATP = N(1)-(5-phospho-beta-D-ribosyl)glycinamide + ADP + phosphate + H(+) [RHEA:17453]

Sub-pathway: N(2)-formyl-N(1)-(5-phospho-D-ribosyl)glycinamide from N(1)-(5-phospho-D-ribosyl)glycinamide (10-formyl THF route)
Step 1 of 1: phosphoribosylglycinamide formyltransferase 1 (EC 2.1.2.2). Genes: purN (FHX71_005592, A0A7W3JEZ0)
  N(1)-(5-phospho-beta-D-ribosyl)glycinamide + (6R)-10-formyltetrahydrofolate = N(2)-formyl-N(1)-(5-phospho-beta-D-ribosyl)glycinamide + (6S)-5,6,7,8-tetrahydrofolate + H(+) [RHEA:15053]

Sub-pathway: 5-amino-1-(5-phospho-D-ribosyl)imidazole from N(2)-formyl-N(1)-(5-phospho-D-ribosyl)glycinamide
Step 1 of 2: phosphoribosylformylglycinamidine synthase (EC 6.3.5.3). Genes: purS (FHX71_005050, A0A7W3JDX0), purL (FHX71_005076, A0A7W3JE32)
  N(2)-formyl-N(1)-(5-phospho-beta-D-ribosyl)glycinamide + L-glutamine + ATP + H2O = 2-formamido-N(1)-(5-O-phospho-beta-D-ribosyl)acetamidine + L-glutamate + ADP + phosphate + H(+) [RHEA:17129]
Step 1 of 2: phosphoribosylformylglycinamidine synthase (EC 6.3.5.3); glutaminase (EC 3.5.1.2). Genes: purQ (FHX71_005051, A0A7W3JDW5)
  N(2)-formyl-N(1)-(5-phospho-beta-D-ribosyl)glycinamide + L-glutamine + ATP + H2O = 2-formamido-N(1)-(5-O-phospho-beta-D-ribosyl)acetamidine + L-glutamate + ADP + phosphate + H(+) [RHEA:17129]
  L-glutamine + H2O = L-glutamate + NH4(+) [RHEA:15889]
Step 2 of 2: phosphoribosylformylglycinamidine cyclo-ligase (EC 6.3.3.1). Genes: purM (FHX71_005083, A0A7W3PGR6)
  2-formamido-N(1)-(5-O-phospho-beta-D-ribosyl)acetamidine + ATP = 5-amino-1-(5-phospho-beta-D-ribosyl)imidazole + ADP + phosphate + H(+) [RHEA:23032]

Sub-pathway: 5-amino-1-(5-phospho-D-ribosyl)imidazole-4-carboxylate from 5-amino-1-(5-phospho-D-ribosyl)imidazole (N5-CAIR route)
Step 1 of 2: 5-(carboxyamino)imidazole ribonucleotide synthase (EC 6.3.4.18). Genes: purK (FHX71_004013, A0A7W3JC00)
  5-amino-1-(5-phospho-beta-D-ribosyl)imidazole + hydrogencarbonate + ATP = 5-carboxyamino-1-(5-phospho-D-ribosyl)imidazole + ADP + phosphate + 2 H(+) [RHEA:19317]
Step 2 of 2: 5-(carboxyamino)imidazole ribonucleotide mutase (EC 5.4.99.18). Genes: purE (FHX71_004012, A0A7W3JBX8)
  5-carboxyamino-1-(5-phospho-D-ribosyl)imidazole + H(+) = 5-amino-1-(5-phospho-D-ribosyl)imidazole-4-carboxylate [RHEA:13193]

Sub-pathway: 5-amino-1-(5-phospho-D-ribosyl)imidazole-4-carboxamide from 5-amino-1-(5-phospho-D-ribosyl)imidazole-4-carboxylate
Step 1 of 2: phosphoribosylaminoimidazolesuccinocarboxamide synthase (EC 6.3.2.6). Genes: purC (FHX71_003024, A0A7W3PEZ2)
  5-amino-1-(5-phospho-D-ribosyl)imidazole-4-carboxylate + L-aspartate + ATP = (2S)-2-[5-amino-1-(5-phospho-beta-D-ribosyl)imidazole-4-carboxamido]succinate + ADP + phosphate + 2 H(+) [RHEA:22628]
Step 2 of 2: adenylosuccinate lyase (EC 4.3.2.2). Genes: FHX71_004668 (A0A7W3JD70)
  (2S)-2-[5-amino-1-(5-phospho-beta-D-ribosyl)imidazole-4-carboxamido]succinate = 5-amino-1-(5-phospho-beta-D-ribosyl)imidazole-4-carboxamide + fumarate [RHEA:23920]
  N(6)-(1,2-dicarboxyethyl)-AMP = fumarate + AMP [RHEA:16853]

Sub-pathway: formate from 10-formyl-5,6,7,8-tetrahydrofolate
Step 1 of 1: formyltetrahydrofolate deformylase (EC 3.5.1.10). Genes: purU (FHX71_005618, A0A7W3JEY4)
  (6R)-10-formyltetrahydrofolate + H2O = (6S)-5,6,7,8-tetrahydrofolate + formate + H(+) [RHEA:19833]

Pathway: IMP biosynthesis via de novo pathway (purine metabolism) in Promicromonospora sukumoe.
